NADH to cytochrome bd oxidase electron transfer I

Organism: Lactococcus lactis 1064-C11
Source: Lactococcus_lactis_1064_C11_PGDB PathoLogic 1.0 (computationally predicted pathway/genome database)

Reaction steps:
1. 5 H+ [in] + NADH [in] + a ubiquinone <=> 4 H+ [out] + NAD+ [in] + a ubiquinol (EC 7.1.1.2; NADH-DEHYDROG-A-RXN)
   enzyme: NADH oxidase, encoded by nox (PPHIGDPK_01829), noxE (PPHIGDPK_00949)
   enzyme: NADH dehydrogenase, encoded by ahpF (PPHIGDPK_00998)
2. 2 ubiquinol + dioxygen [in] + 4 H+ [in] => 2 ubiquinone + 4 H+ [out] + 2 H2O [in] (EC 7.1.1.7; RXN0-5266)
   enzyme: Cytochrome bd-I ubiquinol oxidase subunit 2, encoded by cydB (PPHIGDPK_02093)
   enzyme: Cytochrome bd ubiquinol oxidase subunit 1, encoded by cydA (PPHIGDPK_02094)

Genes (5): nox, noxE, ahpF, cydB, cydA

Identifier: PWY0-1334
Pathway class: Aerobic Respiration; Electron Transfer Chains
Evidence: computational
